# Pantothenate and CoA biosynthesis - Frieseomelitta varia
KEGG pathway fvi00770
Organism: Frieseomelitta varia (Eukaryotes > Animals > Insects > Hymenoptera)
The steps and any description are KEGG's general ones. This genome's genes are matched to them by orthology.
Class: Metabolism > Metabolism of cofactors and vitamins

Coenzyme A biosynthesis, pantothenate => CoA (module M00120, complete in this genome)
(1) Pantothenate => D-4'-Phosphopantothenate. ATP + Pantothenate <=> ADP + D-4'-Phosphopantothenate (R03018, EC 2.7.1.33). Catalysed by type II pantothenate kinase: fbl (122529978).
(2) D-4'-Phosphopantothenate => (R)-4'-Phosphopantothenoyl-L-cysteine. ATP + D-4'-Phosphopantothenate + L-Cysteine <=> AMP + Diphosphate + (R)-4'-Phosphopantothenoyl-L-cysteine (R04230, EC 6.3.2.51). Catalysed by phosphopantothenate---cysteine ligase (ATP): Ppcs (122528538).
(3) (R)-4'-Phosphopantothenoyl-L-cysteine => Pantetheine 4'-phosphate. (R)-4'-Phosphopantothenoyl-L-cysteine <=> Pantetheine 4'-phosphate + CO2 (R03269, EC 4.1.1.36). Catalysed by phosphopantothenoylcysteine decarboxylase: Ppcdc (122537066).
(4) Pantetheine 4'-phosphate <=> Dephospho-CoA. ATP + Pantetheine 4'-phosphate <=> Diphosphate + Dephospho-CoA (R03035, EC 2.7.7.3). Catalysed by phosphopantetheine adenylyltransferase / dephospho-CoA kinase: Ppat-Dpck (122529242).
(5) Dephospho-CoA => CoA. ATP + Dephospho-CoA <=> ADP + CoA (R00130, EC 2.7.1.24). Catalysed by phosphopantetheine adenylyltransferase / dephospho-CoA kinase: Ppat-Dpck.

Pyrimidine degradation, uracil => beta-alanine, thymine => 3-aminoisobutanoate (module M00046, complete in this genome)
(1) Uracil <=> 5,6-Dihydrouracil. 5,6-Dihydrouracil + NADP+ <=> Uracil + NADPH + H+ (R00978, EC 1.3.1.2). Catalysed by dihydropyrimidine dehydrogenase (NADP+): su(r) (122528194).
(2) 5,6-Dihydrouracil => 3-Ureidopropionate. 5,6-Dihydrouracil + H2O <=> 3-Ureidopropionate (R02269, EC 3.5.2.2). Catalysed by dihydropyrimidinase: CRMP (122534967).
(3) 3-Ureidopropionate => beta-Alanine. 3-Ureidopropionate + H2O <=> beta-Alanine + CO2 + Ammonia (R00905, EC 3.5.1.6). Catalysed by beta-ureidopropionase: pyd3 (122527123).
(4) New starting compound: Thymine => (R)-5,6-Dihydrothymine. (R)-5,6-Dihydrothymine + NADP+ <=> Thymine + NADPH + H+ (R01415, EC 1.3.1.2). Catalysed by dihydropyrimidine dehydrogenase (NADP+): su(r).
(5) (R)-5,6-Dihydrothymine => (R)-3-Ureidoisobutyrate. (R)-5,6-Dihydrothymine + H2O <=> (R)-3-Ureidoisobutyrate (R03055, EC 3.5.2.2). Catalysed by dihydropyrimidinase: CRMP.
(6) (R)-3-Ureidoisobutyrate => (R)-3-Amino-2-methylpropanoate. (R)-3-Ureidoisobutyrate + H2O <=> (R)-3-Amino-2-methylpropanoate + CO2 + Ammonia (R04666, EC 3.5.1.6). Catalysed by beta-ureidopropionase: pyd3.

Further reactions
- L-Valine <=> 3-Methyl-2-oxobutanoic acid. L-Valine + 2-Oxoglutarate <=> 3-Methyl-2-oxobutanoic acid + L-Glutamate (R01214, EC 2.6.1.42). Catalysed by branched-chain amino acid aminotransferase: Bcat (122535641).
- L-Aspartate => beta-Alanine. L-Aspartate <=> beta-Alanine + CO2 (R00489, EC 4.1.1.11). Catalysed by sulfinoalanine decarboxylase / aspartate 1-decarboxylase: black (122537238), 122529081, 122534044.
- 3-Aminopropanal => beta-Alanine. 3-Aminopropanal + NAD+ + H2O <=> beta-Alanine + NADH + H+ (R00904, EC 1.2.1.3). Catalysed by aldehyde dehydrogenase (NAD+): Aldh (122537179), 122531607.
- CoA + Apo-[acyl-carrier protein] => Acyl-carrier protein + Adenosine 3',5'-bisphosphate. CoA + Apo-[acyl-carrier protein] <=> Adenosine 3',5'-bisphosphate + Acyl-carrier protein (R01625, EC 2.7.8.-). Catalysed by 4'-phosphopantetheinyl transferase: 122531028.
- Pantetheine => Pantetheine 4'-phosphate. ATP + Pantetheine <=> ADP + Pantetheine 4'-phosphate (R02971, EC 2.7.1.33). Catalysed by type II pantothenate kinase: fbl.
- N-((R)-Pantothenoyl)-L-cysteine => (R)-4'-Phosphopantothenoyl-L-cysteine. ATP + N-((R)-Pantothenoyl)-L-cysteine <=> ADP + (R)-4'-Phosphopantothenoyl-L-cysteine (R04391, EC 2.7.1.33). Catalysed by type II pantothenate kinase: fbl.

Modules complete in this genome
- Pyrimidine degradation, uracil => beta-alanine, thymine => 3-aminoisobutanoate (M00046)
- Coenzyme A biosynthesis, pantothenate => CoA (M00120)
